Organism: Dyella choica. Proteins placed by automatic annotation (unreviewed entries).

Sub-pathway: acetyl-CoA from acetate
Step 1 of 2: acetate kinase (EC 2.7.2.1). Genes: ackA (EKH80_03980, A0A3S0SC85)
  acetate + ATP = acetyl phosphate + ADP [RHEA:11352]

Pathway: acetyl-CoA biosynthesis (metabolic intermediate biosynthesis) in Dyella choica.
